A KEGG organism pathway
Organism: Neopusillimonas aestuarii (Prokaryotes > Bacteria > Betaproteobacteria > Neopusillimonas)
The steps and any description are KEGG's general ones. This genome's genes are matched to them by orthology.
Only part of this genome's gene assignments is listed here.

Reaction sequence 1 (genes listed for only part of it):
(1) 5-Phospho-alpha-D-ribose 1-diphosphate <=> 1-(5-Phospho-D-ribosyl)-ATP. 1-(5-Phospho-D-ribosyl)-ATP + Diphosphate <=> ATP + 5-Phospho-alpha-D-ribose 1-diphosphate (R01071, EC 2.4.2.17). Catalysed by ATP phosphoribosyltransferase: G9Q38_01910.
(2) 1-(5-Phospho-D-ribosyl)-ATP => Phosphoribosyl-AMP. 1-(5-Phospho-D-ribosyl)-ATP + H2O <=> Phosphoribosyl-AMP + Diphosphate (R04035, EC 3.6.1.31). Catalysed by phosphoribosyl-ATP pyrophosphohydrolase: G9Q38_01945.
(3) Phosphoribosyl-AMP => 5-(5-Phospho-D-ribosylaminoformimino)-1-(5-phosphoribosyl)-imidazole-4-carboxamide. Phosphoribosyl-AMP + H2O <=> 5-(5-Phospho-D-ribosylaminoformimino)-1-(5-phosphoribosyl)-imidazole-4-carboxamide (R04037, EC 3.5.4.19). Catalysed by phosphoribosyl-AMP cyclohydrolase: hisI (G9Q38_01940).
(4) 5-(5-Phospho-D-ribosylaminoformimino)-1-(5-phosphoribosyl)-imidazole-4-carboxamide <=> N-(5'-Phospho-D-1'-ribulosylformimino)-5-amino-1-(5''-phospho-D-ribosyl)-4-imidazolecarboxamide (R04640, EC 5.3.1.16). Catalysed by phosphoribosylformimino-5-aminoimidazole carboxamide ribotide isomerase: hisA (G9Q38_01930).
(5) N-(5'-Phospho-D-1'-ribulosylformimino)-5-amino-1-(5''-phospho-D-ribosyl)-4-imidazolecarboxamide => D-erythro-1-(Imidazol-4-yl)glycerol 3-phosphate. N-(5'-Phospho-D-1'-ribulosylformimino)-5-amino-1-(5''-phospho-D-ribosyl)-4-imidazolecarboxamide + L-Glutamine <=> D-erythro-1-(Imidazol-4-yl)glycerol 3-phosphate + 1-(5'-Phosphoribosyl)-5-amino-4-imidazolecarboxamide + L-Glutamate (R04558, EC 4.3.2.10). Catalysed by imidazole glycerol-phosphate synthase subunit HisF: hisF (G9Q38_01935); imidazole glycerol-phosphate synthase subunit HisH: hisH (G9Q38_01925).
(6) D-erythro-1-(Imidazol-4-yl)glycerol 3-phosphate => 3-(Imidazol-4-yl)-2-oxopropyl phosphate. D-erythro-1-(Imidazol-4-yl)glycerol 3-phosphate <=> 3-(Imidazol-4-yl)-2-oxopropyl phosphate + H2O (R03457, EC 4.2.1.19). Catalysed by imidazoleglycerol-phosphate dehydratase: hisB (G9Q38_01920).
(7) 3-(Imidazol-4-yl)-2-oxopropyl phosphate <=> L-Histidinol phosphate. L-Histidinol phosphate + 2-Oxoglutarate <=> 3-(Imidazol-4-yl)-2-oxopropyl phosphate + L-Glutamate (R03243, EC 2.6.1.9). Catalysed by histidinol-phosphate aminotransferase: G9Q38_12215.
(8) L-Histidinol phosphate => L-Histidinol. Reaction R03013.
(9) L-Histidinol => L-Histidinal. L-Histidinol + NAD+ <=> L-Histidinal + NADH + H+ (R03012, EC 1.1.1.23). Catalysed by histidinol dehydrogenase: hisD (G9Q38_01915).
(10) L-Histidinal => L-Histidine. L-Histidinal + H2O + NAD+ <=> L-Histidine + NADH + H+ (R01163, EC 1.1.1.23). Catalysed by histidinol dehydrogenase: hisD.

Further reactions:
  L-Glutamate + L-Cysteine => gamma-L-Glutamyl-L-cysteine. ATP + L-Glutamate + L-Cysteine <=> ADP + Orthophosphate + gamma-L-Glutamyl-L-cysteine (R00894, EC 6.3.2.2). Catalysed by glutamate---cysteine ligase: G9Q38_15160.
  L-Histidine => Hercynine. L-Histidine + 3 S-Adenosyl-L-methionine + H+ <=> Hercynine + 3 S-Adenosyl-L-homocysteine (R01169, EC 2.1.1.44). Catalysed by L-histidine Nalpha-methyltransferase: egtD (G9Q38_09415).
  Imidazole-4-acetaldehyde => Imidazole-4-acetate. Imidazole-4-acetaldehyde + NAD+ + H2O <=> Imidazole-4-acetate + NADH + H+ (R04065, EC 1.2.1.3). Catalysed by aldehyde dehydrogenase (NAD+): G9Q38_01380.

The pathway described above: Histidine metabolism - Neopusillimonas aestuarii
KEGG pathway pud00340
Class: Metabolism > Amino acid metabolism

Modules complete in this genome:
  Histidine biosynthesis, PRPP => histidine (M00026)
